Nutrient uptake > phosphorus assimilation
Prasinoderma coloniale, MapMan bin assignment (PLAZA 5.0)

Identifier: 25.3
Parent bin: Nutrient uptake
Child terms with annotated genes: Nutrient uptake > phosphorus assimilation > phosphate signalling (1); Nutrient uptake > phosphorus assimilation > phosphate uptake (1)

Nutrient uptake > phosphorus assimilation > phosphate signalling (1):
PRCOL_00004446

Nutrient uptake > phosphorus assimilation > phosphate uptake (1):
PRCOL_00004685
